# Taurine and hypotaurine metabolism - Neofusicoccum parvum
KEGG pathway npa00430
Organism: Neofusicoccum parvum (Eukaryotes > Fungi > Ascomycetes > Dothideomycetes)
Projected from a reference pathway through KEGG orthologs, so not all of it need apply to this organism.
Class: Metabolism > Metabolism of other amino acids

[Reactions]
- Acetyl phosphate <=> Acetate. ATP + Acetate <=> ADP + Acetyl phosphate (R00315, EC 2.7.2.1). Catalysed by acetate kinase: UCRNP2_3723.
- L-Cysteine => 3-Sulfino-L-alanine. L-Cysteine + Oxygen <=> 3-Sulfino-L-alanine (R00893, EC 1.13.11.20). Catalysed by cysteine dioxygenase: UCRNP2_6189.
- L-Cysteate => Taurine. L-Cysteate <=> Taurine + CO2 (R01682, EC 4.1.1.15). Catalysed by glutamate decarboxylase: UCRNP2_8323, UCRNP2_938, UCRNP2_891.
- L-Glutamate => 2-Oxoglutarate. L-Glutamate + NAD+ + H2O <=> 2-Oxoglutarate + Ammonia + NADH + H+ (R00243, EC 1.4.1.2). Catalysed by glutamate dehydrogenase: UCRNP2_3304.
- Taurine => 5-L-Glutamyl-taurine. (5-L-Glutamyl)-peptide + Taurine <=> Peptide + 5-L-Glutamyl-taurine (R01687, EC 2.3.2.2). Catalysed by gamma-glutamyltranspeptidase / glutathione hydrolase: UCRNP2_103, UCRNP2_6720, UCRNP2_4402.
- 3-Sulfino-L-alanine => Hypotaurine. 3-Sulfino-L-alanine <=> Hypotaurine + CO2 (R02466, EC 4.1.1.15). Catalysed by glutamate decarboxylase: UCRNP2_8323, UCRNP2_938, UCRNP2_891.
